Pantothenate/CoA biosynthesis in Aminithiophilus ramosus J.5.4.2-T.3.5.2

Genome GCF_018069705.1 (Synergistota); 7 of 13 orthologous groups present.

- PanB, Ketopantoate hydroxymethyltransferase (COG0413; EC 2.1.2.11): KAR29_RS01125 (WP_274373821.1, 278 aa)
  (6R)-5,10-methylene-5,6,7,8-tetrahydrofolate + 3-methyl-2-oxobutanoate + H2O = 2-dehydropantoate + (6S)-5,6,7,8-tetrahydrofolate
- PanE, Ketopantoate reductase (COG1893; EC 1.1.1.169): KAR29_RS01120 (WP_274373820.1, 300 aa), KAR29_RS03900 (WP_274374323.1, 306 aa)
  (R)-pantoate + NADP(+) = 2-dehydropantoate + NADPH + H(+)
- PanD, Aspartate 1-decarboxylase (COG0853; EC 4.1.1.11): KAR29_RS01130 (WP_274373822.1, 126 aa)
  L-aspartate + H(+) = beta-alanine + CO2
- PanC, Pantothenate synthetase (pantoate--beta-alanine ligase, AMP-forming) (COG0414; EC 6.3.2.1): KAR29_RS01135 (WP_274373823.1, 282 aa)
  (R)-pantoate + beta-alanine + ATP = (R)-pantothenate + AMP + diphosphate + H(+)
- CoaBC, Phosphopantothenoylcysteine synthetase (COG0452; EC 4.1.1.36;EC 6.3.2.5): KAR29_RS03215 (WP_274374199.1, 404 aa)
  N-[(R)-4-phosphopantothenoyl]-L-cysteine + H(+) = (R)-4'-phosphopantetheine + CO2; (R)-4'-phosphopantothenate + L-cysteine + CTP = N-[(R)-4-phosphopantothenoyl]-L-cysteine + CMP + diphosphate + H(+)
- CoaD, Phosphopantetheine adenylyltransferase (COG0669; EC 2.7.7.3): KAR29_RS03170 (WP_274374191.1, 164 aa)
  (R)-4'-phosphopantetheine + ATP + H(+) = 3'-dephospho-CoA + diphosphate
- CoaE, Dephospho-CoA kinase (COG0237; EC 2.7.1.24): KAR29_RS03645 (WP_274374282.1, 273 aa)
  3'-dephospho-CoA + ATP = ADP + CoA + H(+)
Not found in this genome: GadA (COG0076), aPPS (COG1701), CoaA (COG1072), PanK (COG5146), PoK (COG1829), CAB4 (COG1019)
